L-lysine degradation via saccharopine pathway in Aequorivita ciconiae

Class: Amino-acid degradation. Proteins placed by automatic annotation (unreviewed entries).

Sub-pathway: glutaryl-CoA from L-lysine
Step 6 of 6: dihydrolipoyllysine-residue succinyltransferase (EC 2.3.1.61). Genes: odhB (EI546_12585, A0A410G5G6)
  N(6)-[(R)-dihydrolipoyl]-L-lysyl-[protein] + succinyl-CoA = N(6)-[(R)-S(8)-succinyldihydrolipoyl]-L-lysyl-[protein] + CoA [RHEA:15213]
